Menaquinone biosynthesis in Jeotgalibaca dankookensis EX-07

Genome GCF_002005405.1 (Bacilli); 3 of 12 orthologous groups present.

- MenH, 2-succinyl-6-hydroxy-2,4-cyclohexadiene-1-carboxylate synthase (COG0596; EC 4.2.99.20): BW727_RS06240 (WP_217994413.1, 263 aa)
- MenA, 1,4-dihydroxy-2-naphthoate polyprenyltransferase (COG1575; EC 2.5.1.74): BW727_RS08775 (WP_062472215.1, 313 aa), BW727_RS09555 (WP_062467755.1, 302 aa)
- MtnN, Futalosine hydrolase (COG0775; EC 3.2.2.26): BW727_RS02285 (WP_062471222.1, 229 aa)
Not found in this genome: MenF (COG1169), MenD (COG1165), MenC (COG1441), MenE/FadK (COG0318), MenB (COG0447), FadM (COG0824), MqnA (COG1427), Add (COG1816), MqnD (COG2107)
